Organism: Heterocephalus glaber
Source: Rat Genome Database Pathway Ontology annotations
Evidence codes: ISO sequence orthology

Genes annotated directly: ISO from SMPDB (36):
- Ada (adenosine deaminase)
- Adss2 (adenylosuccinate synthase 2)
- Nudt2 (nudix hydrolase 2)
- Gmpr (guanosine monophosphate reductase)
- Aprt (adenine phosphoribosyltransferase)
- Guk1 (guanylate kinase 1)
- Atad1 (ATPase family AAA domain containing 1)
- LOC101717182 (thioredoxin)
- Nt5c2 (5'-nucleotidase, cytosolic II)
- Gucy1b1 (guanylate cyclase 1 soluble subunit beta 1)
- Entpd8 (ectonucleoside triphosphate diphosphohydrolase 8)
- Gucy1a2 (guanylate cyclase 1 soluble subunit alpha 2)
- Impdh1 (inosine monophosphate dehydrogenase 1)
- Rrm2 (ribonucleotide reductase regulatory subunit M2)
- Hprt1 (hypoxanthine phosphoribosyltransferase 1)
- Nme6 (NME/NM23 nucleoside diphosphate kinase 6)
- Dguok (deoxyguanosine kinase)
- Ppat (phosphoribosyl pyrophosphate amidotransferase)
- Entpd5 (ectonucleoside triphosphate diphosphohydrolase 5)
- Adsl (adenylosuccinate lyase)
- Ak1 (adenylate kinase 1)
- Atic (5-aminoimidazole-4-carboxamide ribonucleotide formyltransferase/IMP cyclohydrolase)
- Rrm1 (ribonucleotide reductase catalytic subunit M1)
- Ampd1 (adenosine monophosphate deaminase 1)
- Itpa (inosine triphosphatase)
- Adcy10 (adenylate cyclase 10)
- Pfas (phosphoribosylformylglycinamidine synthase)
- Nudt5 (nudix hydrolase 5)
- Paics (phosphoribosylaminoimidazole carboxylase and phosphoribosylaminoimidazolesuccinocarboxamide synthase)
- Prps1l1 (phosphoribosyl pyrophosphate synthetase 1 like 1)
- Gmps (guanosine monophosphate synthase)
- Pnp (purine nucleoside phosphorylase)
- LOC101711466 (cAMP and cAMP-inhibited cGMP 3',5'-cyclic phosphodiesterase 10A)
- Gda (guanine deaminase)
- Xdh (xanthine dehydrogenase)
- Gart (phosphoribosylglycinamide formyltransferase, phosphoribosylglycinamide synthetase, phosphoribosylaminoimidazole synthetase)

Pathway: xanthinuria pathway
Xanthinuria is a rare genetic disorder due to alterations in the purine metabolic pathway causing accumulation of xanthine and resulting in a range of symptoms. There are two types of disorders with similar clinical manifestations.
Identifier: PW:0001590
Synonyms: xanthine dehydrogenase deficiency pathway; xanthinuria disease pathway
Parent terms: is a inborn error of purine-pyrimidine metabolism pathway
Child terms with annotated genes: xanthinuria  type I pathway (36); xanthinuria type II pathway (36)
